EMBL GEMs Oceanobacillus damuensis PT 20: Amino acids and related molecules
Organism: Oceanobacillus damuensis PT 20
22 reactions and 19 genes.
The model file names no subsystems; reactions are grouped by the subsystem or pathway that their identifiers have in BiGG, VMH, KEGG or MetaCyc, so a group may be only a fragment of its pathway.

- N2-Acetyl-L-ornithine + H2O => Acetate + L Ornithine in the cytosol. Acetylornithine deacetylase (EC 3.5.1.14, 3.5.1.16), encoded by WP_067726853.1.
- H2O + N6 Acetyl LL 2 6 diaminopimelate <=> LL-2,6-Diaminoheptanedioate + Acetate in the cytosol. N6 acetyl LL 2 6 diaminoheptanedioate amidohydrolase, encoded by WP_067730059.1.
- Carbamoyl phosphate + L Ornithine <=> L-Citrulline + H+ + Phosphate in the cytosol. Ornithine carbamoyltransferase (EC 2.1.3.3), encoded by WP_067726593.1.
- 2-Oxoglutarate + L Ornithine => L-Glutamate + L-Glutamate 5-semialdehyde in the cytosol. Ornithine transaminase (EC 2.6.1.13), encoded by WP_067727018.1.
- L-Glutamate + N Acetyl L 2 amino 6 oxopimelate => 2-Oxoglutarate + N6 Acetyl LL 2 6 diaminopimelate in the cytosol. Acetyl L L diaminopimelate aminotransferase, encoded by WP_067730078.1.
- L-Glutamate + 3-(Imidazol-4-yl)-2-oxopropyl phosphate => 2-Oxoglutarate + H+ + L-Histidinol phosphate in the cytosol. Histidinol phosphate transaminase (EC 2.6.1.9), encoded by WP_067725476.1 or WP_067726396.1.
- N2-Acetyl-L-ornithine + L-Glutamate <=> N-Acetyl-L-glutamate + L Ornithine in the cytosol. Ornithine transacetylase (EC 2.3.1.35), encoded by WP_067724900.1.
- Acetyl-CoA + H2O + 2,3,4,5-Tetrahydrodipicolinate => CoA + N Acetyl L 2 amino 6 oxopimelate in the cytosol. Tetrahydrodipicolinate acetyltransferase (EC 2.3.1.-, 2.3.1.89), encoded by WP_067730061.1.
- D-Alanyl-D-alanine + H2O => 2 D-Alanine in the extracellular space. D alanyl aminopeptidase (EC 3.4.13.22), encoded by WP_067728547.1.
- (R)-2,3-Dihydroxy-3-methylpentanoate => H2O + R 2 Oxo 3 methylpentanoate in the cytosol. Dihydroxy acid dehydratase  2 3 dihydroxy 3 methylpentanoate, encoded by WP_067725041.1.
- H2O + L-Isoleucine + NAD+ <=> H+ + NADH + Ammonium + R 2 Oxo 3 methylpentanoate in the cytosol. Isoleucine dehydrogenase (EC 1.4.1.20, 1.4.1.9), no gene assigned.
- Reduced glutathione + H2O <=> Cys-Gly + L-Glutamate in the extracellular space. Gamma glutamyltransferase (EC 3.4.19, 3.4.19.13), encoded by WP_067729482.1.
- NAD+ + 3-Hydroxy-2-methylpropanoate => H+ + NADH + 2R 2 Methyl 3 oxopropanoate in the cytosol. 3 hydroxyisobutyrate dehydrogenase, no gene assigned.
- L-Glutamine + 5-[(5-phospho-1-deoxyribulos-1-ylamino)methylideneamino]-1-(5-phosphoribosyl)imidazole-4-carboxamide => 5-Amino-1-(5-Phospho-D-ribosyl)imidazole-4-carboxamide + D-erythro-1-(Imidazol-4-yl)glycerol 3-phosphate + L-Glutamate + 2 H+ in the cytosol. Imidazole glycerol 3 phosphate synthase (EC 2.4.2.-, 4.1.3.-, 4.3.2.), encoded by WP_067726400.1.
- D-erythro-1-(Imidazol-4-yl)glycerol 3-phosphate + H+ => H2O + 3-(Imidazol-4-yl)-2-oxopropyl phosphate in the cytosol. Imidazoleglycerol phosphate dehydratase (EC 4.2.1.19), encoded by WP_067726394.1.
- CoA + NAD+ + S Methylmalonate semialdehyde => CO2 + NADH + Propanoyl-CoA in the cytosol. Methylmalonate semialdehyde dehydrogenase  acylating, encoded by WP_067727581.1.
- H+ + H2O + 1-(5-Phosphoribosyl)-AMP => 1-(5-Phosphoribosyl)-5-[(5-phosphoribosylamino)methylideneamino]imidazole-4-carboxamide in the cytosol. Phosphoribosyl AMP cyclohydrolase (EC 3.5.4.19), encoded by WP_067726402.1.
- O-Succinyl-L-homoserine + Methanethiol => H+ + L-Methionine + Succinate in the cytosol. O succinylhomoserine lyase  methanethiol (EC 4.2.99.9), no gene assigned.
- Hydrogen peroxide + L-Methionine => H2O + L Methionine S oxide in the cytosol. L methionine S oxide reductase  H2O2, encoded by WP_067725553.1.
- Reduced thioredoxin + L Methionine S oxide => H2O + L-Methionine + Oxidized thioredoxin in the cytosol. L methionine S oxide reductase  trdrd (EC 1.8.4.13, 1.8.4.14), encoded by WP_067725553.1.
- L-Cysteine + H2O => H+ + Hydrogen sulfide + Ammonium + Pyruvate in the cytosol. Tryptophanase  L cysteine (EC 4.4.1.1, 4.4.1.28, 4.4.1.8), encoded by WP_067724959.1.
- L-Aspartate + 2-keto-4-methylthiobutyrate => L-Methionine + Oxaloacetate in the cytosol. 2 keto 4 methylthiobutyrate transamination, encoded by WP_067726662.1.